A KEGG organism pathway
Organism: Rhinolophus hipposideros (lesser horseshoe bat) (Eukaryotes > Animals > Mammals > Chiroptera)
Genes are placed on KEGG's reference pathway by orthology. The organism may not use every step.
Only part of this genome's gene assignments is listed here.

[Reactions]
* Sphinganine => Dihydroceramide. Acyl-CoA + Sphinganine <=> CoA + Dihydroceramide (R06517, EC 2.3.1.297, 2.3.1.298). Catalysed by very-long-chain ceramide synthase / ultra-long-chain ceramide synthase: CERS3 (308493953).
* N-Acylsphingosine => Sphingosine. N-Acylsphingosine + H2O <=> Fatty acid + Sphingosine (R01494, EC 3.5.1.23). Catalysed by alkaline ceramidase: ACER2 (308505124), ACER1 (308508866); acid ceramidase: ASAH1 (308497061).
* Glucosylceramide => Lactosylceramide. Glucosylceramide + UDP-alpha-D-galactose <=> Lactosylceramide + UDP (R03354, EC 2.4.1.274). Catalysed by beta-1,4-galactosyltransferase 6: B4GALT6 (308509725); beta-1,4-galactosyltransferase 5: B4GALT5 (308491262).
* Sphingosine => Sphingosine 1-phosphate. Sphingosine + ATP <=> Sphingosine 1-phosphate + ADP (R01926, EC 2.7.1.91). Catalysed by sphingosine kinase: SPHK1 (308489190), SPHK2 (308490053).
* Dihydroceramide => Sphinganine. Dihydroceramide + H2O <=> Fatty acid + Sphinganine (R06518, EC 3.5.1.23). Catalysed by dihydroceramidase: ACER3 (308504448); acid ceramidase: ASAH1.
* Sphinganine => Sphinganine 1-phosphate. ATP + Sphinganine <=> ADP + Sphinganine 1-phosphate (R02976, EC 2.7.1.91). Catalysed by sphingosine kinase: SPHK1, SPHK2.
* Sphinganine 1-phosphate => Sphinganine. Sphinganine 1-phosphate + H2O <=> Sphinganine + Orthophosphate (R06520, EC 3.1.3.4). Catalysed by phospholipid phosphatase: PLPP1 (308499872), PLPP3 (308501431), PLPP2 (308509541).
* Phytoceramide => Phytosphingosine. Phytoceramide + H2O <=> Fatty acid + Phytosphingosine (R06528, EC 3.5.1.23). Catalysed by acid ceramidase: ASAH1.
* N-Acylsphingosine => Ceramide 1-phosphate. ATP + N-Acylsphingosine <=> ADP + Ceramide 1-phosphate (R01495, EC 2.7.1.138). Catalysed by ceramide kinase: CERK (308502644).
* Ceramide 1-phosphate => N-Acylsphingosine. Ceramide 1-phosphate + H2O <=> N-Acylsphingosine + Orthophosphate (R06522, EC 3.1.3.4). Catalysed by phospholipid phosphatase: PLPP1, PLPP3, PLPP2.
* Galactosylceramide => N-Acylsphingosine. Galactosylceramide + H2O <=> D-Galactose + N-Acylsphingosine (R03617, EC 3.2.1.46). Catalysed by galactosylceramidase: GALC (308497596).
* Sphingomyelin => N-Acylsphingosine. Sphingomyelin + H2O <=> N-Acylsphingosine + Choline phosphate (R02541, EC 3.1.4.12). Catalysed by sphingomyelin phosphodiesterase: SMPD1 (308504100); sphingomyelin phosphodiesterase 2: SMPD2 (308495957); sphingomyelin phosphodiesterase 3: SMPD3 (308490447).
* N-Acylsphingosine <=> Sphingomyelin. N-Acylsphingosine + Phosphatidylcholine <=> Sphingomyelin + 1,2-Diacyl-sn-glycerol (R08969, EC 2.7.8.27). Catalysed by sphingomyelin synthase / ceramide phosphoethanolamine synthase / phosphatidylethanolamine phospholipase C: SGMS2 (308500227), SGMS1 (308508486).
* N-Acylsphingosine => Ceramide phosphoethanolamine. Phosphatidylethanolamine + N-Acylsphingosine <=> Ceramide phosphoethanolamine + 1,2-Diacyl-sn-glycerol (R13541, EC 2.7.8.48). Catalysed by sphingomyelin synthase / ceramide phosphoethanolamine synthase / phosphatidylethanolamine phospholipase C: SGMS2, SGMS1; ceramide phosphoethanolamine synthase / phosphatidylethanolamine phospholipase C: SAMD8 (308508153).
* Digalactosylceramide => Galactosylceramide. Digalactosylceramide + H2O <=> Galactosylceramide + D-Galactose (R04019, EC 3.2.1.22). Catalysed by alpha-galactosidase: GLA (308494398).
* Galactosylceramide => Sulfatide. 3'-Phosphoadenylyl sulfate + Galactosylceramide <=> Adenosine 3',5'-bisphosphate + Sulfatide (R04017, EC 2.8.2.11). Catalysed by galactosylceramide sulfotransferase: GAL3ST1 (308492457).
* Sulfatide => Galactosylceramide. Sulfatide + H2O <=> Galactosylceramide + Sulfate (R04856, EC 3.1.6.8). Catalysed by arylsulfatase A: ARSA (308502297).
* Digalactosylceramide => Digalactosylceramide sulfate. 3'-Phosphoadenylyl sulfate + Digalactosylceramide <=> Adenosine 3',5'-bisphosphate + Digalactosylceramide sulfate (R05105, EC 2.8.2.11). Catalysed by galactosylceramide sulfotransferase: GAL3ST1.
* Sphingosine => N-Acylsphingosine. Acyl-CoA + Sphingosine <=> CoA + N-Acylsphingosine (R01496, EC 2.3.1.297, 2.3.1.298). Catalysed by very-long-chain ceramide synthase / ultra-long-chain ceramide synthase: CERS3.
* Psychosine => Sphingosine. Psychosine + H2O <=> D-Galactose + Sphingosine (R13179, EC 3.2.1.46). Catalysed by galactosylceramidase: GALC.
* Glucosylceramide => N-Acylsphingosine. Glucosylceramide + H2O <=> D-Glucose + N-Acylsphingosine (R01498, EC 3.2.1.45). Catalysed by non-lysosomal glucosylceramidase: GBA2 (308504618).
* Lactosylceramide => Glucosylceramide. Lactosylceramide + H2O <=> Glucosylceramide + D-Galactose (R03355, EC 3.2.1.23). Catalysed by beta-galactosidase: GLB1 (308507462).
* Lactosylceramide => Lactosylceramide sulfate. 3'-Phosphoadenylyl sulfate + Lactosylceramide <=> Adenosine 3',5'-bisphosphate + Lactosylceramide sulfate (R12960, EC 2.8.2.11). Catalysed by galactosylceramide sulfotransferase: GAL3ST1.
* Lactosylceramide sulfate => Lactosylceramide. Lactosylceramide sulfate + H2O <=> Lactosylceramide + Sulfate (R12961, EC 3.1.6.8). Catalysed by arylsulfatase A: ARSA.
* Lactosylceramide sulfate => Gangliotriaosylceramide-II3 sulfate. UDP-N-acetyl-D-galactosamine + Lactosylceramide sulfate <=> UDP + Gangliotriaosylceramide-II3 sulfate (R12962, EC 2.4.1.92). Catalysed by (N-Acetylneuraminyl)-galactosylglucosylceramide N-acetylgalactosaminyltransferase: B4GALNT1 (308502762).
* Sphingosine 1-phosphate => Sphingosine. Sphingosine 1-phosphate + H2O <=> Sphingosine + Orthophosphate (R06521, EC 3.1.3.4). Catalysed by phospholipid phosphatase: PLPP1, PLPP3, PLPP2.
* GM4 => Galactosylceramide. Galactosylceramide + N-Acetylneuraminate <=> GM4 + H2O (R04018, EC 3.2.1.18). Catalysed by sialidase-2/3/4: NEU4 (308498757), NEU2 (308498934), NEU3 (308503070).
* alpha-D-Galactosyl-(1->4)-beta-D-galactosyl-(1->4)-beta-D-glucosyl-(1<->1)-ceramide => Lactosylceramide. alpha-D-Galactosyl-(1->4)-beta-D-galactosyl-(1->4)-beta-D-glucosyl-(1<->1)-ceramide + H2O <=> D-Galactose + Lactosylceramide (R03618, EC 3.2.1.22). Catalysed by alpha-galactosidase: GLA.
* D-Galactosyl-N-acetyl-D-galactosaminyl-(N-acetylneuraminyl)-D-galactosyl-D-glucosylceramide => N-Acetyl-D-galactosaminyl-(N-acetylneuraminyl)-D-galactosyl-D-glucosylceramide. D-Galactosyl-N-acetyl-D-galactosaminyl-(N-acetylneuraminyl)-D-galactosyl-D-glucosylceramide + H2O <=> N-Acetyl-D-galactosaminyl-(N-acetylneuraminyl)-D-galactosyl-D-glucosylceramide + D-Galactose (R04633, EC 3.2.1.23). Catalysed by beta-galactosidase: GLB1.
* GM3 => Lactosylceramide. Lactosylceramide + N-Acetylneuraminate <=> GM3 + H2O (R03491, EC 3.2.1.18). Catalysed by sialidase-2/3/4: NEU4, NEU2, NEU3.
* GA1 => GA2. GA1 + H2O <=> GA2 + D-Galactose (R05112, EC 3.2.1.23). Catalysed by beta-galactosidase: GLB1.
* D-Glucosylsphingosine => Sphingosine. D-Glucosylsphingosine + H2O <=> D-Glucose + Sphingosine (R13178, EC 3.2.1.45). Catalysed by non-lysosomal glucosylceramidase: GBA2.

[Other genes on the map]
* GM2A (308491759): ganglioside GM2 activator [K12383]

The pathway described above: Sphingolipid metabolism - Rhinolophus hipposideros (lesser horseshoe bat)
KEGG pathway rhii00600
Class: Metabolism > Lipid metabolism

[Modules complete in this genome]
* Lactosylceramide biosynthesis (M00066)
* Sphingosine biosynthesis (M00099)
